EMBL GEMs Lacinutrix jangbogonensis PAMC 27137: Nucleotide Salvage Pathway
Organism: Lacinutrix jangbogonensis PAMC 27137
91 reactions and 44 genes.
The model file names no subsystems; reactions are grouped by the subsystem or pathway that their identifiers have in BiGG, VMH, KEGG or MetaCyc, so a group may be only a fragment of its pathway.

reaction | equation | compartment | EC | gene rule | PMID
ADK1: Adenylate kinase | AMP + ATP ⇌ 2 ADP | cytosol | 2.7.4.3 | WP_081979277.1 | -
ADK3: Adentylate kinase (GTP) | AMP + GTP ⇌ ADP + GDP | cytosol | 2.7.4.4 | WP_034060649.1 or WP_081979277.1 | -
AP4AS: Ap4A synthetase | 2 ATP + H+ → P1,P4-Bis(5'-adenosyl) tetraphosphate + Diphosphate | cytosol | 2.7.7 | WP_034061717.1 | -
AP4AH: Ap4A hydrolase | P1,P4-Bis(5'-adenosyl) tetraphosphate + H2O → 2 ADP + 2 H+ | cytosol | 3.6.1.41 | - | -
ATPHs: ATP amine hydrolysis (spontaneous) | ATP + H+ + H2O → ITP + Ammonium | cytosol | 3.5.4.18 | none (spontaneous) | -
ADK4: Adentylate kinase (ITP) | AMP + ITP ⇌ ADP + IDP | cytosol | - | WP_081979277.1 | -
NTP10: Nucleoside-triphosphatase (ITP) | H2O + ITP → H+ + IDP + Phosphate | cytosol | 3.6.1.5 | WP_034061400.1 | -
NTPP9: Nucleoside triphosphate pyrophosphorylase (itp) | H2O + ITP → H+ + IMP + Diphosphate | cytosol | 3.6.1.8 | WP_034057294.1 or WP_034059377.1 | -
NTD11: 5'-nucleotidase (IMP) | H2O + IMP → Inosine + Phosphate | cytosol | 3.1.3.5 | WP_034062337.1 | -
PUNP5: Purine-nucleoside phosphorylase (Inosine) | Inosine + Phosphate ⇌ Hypoxanthine + Alpha-D-Ribose 1-phosphate | cytosol | 2.4.2.15 | WP_034057907.1 or WP_034062417.1 | -
HXAND: Hypoxanthine dehydrogenase | H2O + Hypoxanthine + Nicotinamide adenine dinucleotide → H+ + Nicotinamide adenine dinucleotide - reduced + Xanthine | cytosol | 1.17.1.4 | WP_052158398.1 or (WP_034062399.1 and WP_081979286.1) | -
PUNP7: Purine-nucleoside phosphorylase (Xanthosine) | Phosphate + Xanthosine ⇌ Alpha-D-Ribose 1-phosphate + Xanthine | cytosol | 2.4.2.1 | WP_034057907.1 or WP_034062417.1 | -
PUNP1: Purine-nucleoside phosphorylase (Adenosine) | Adenosine + Phosphate ⇌ Adenine + Alpha-D-Ribose 1-phosphate | cytosol | 2.4.2.1 | WP_034057907.1 or WP_034062417.1 | -
ADD: Adenine deaminase | Adenine + H+ + H2O → Hypoxanthine + Ammonium | cytosol | 3.5.4.2 | WP_034059162.1 | -
PUNP6: Purine-nucleoside phosphorylase (Deoxyinosine) | Deoxyinosine + Phosphate ⇌ 2-Deoxy-D-ribose 1-phosphate + Hypoxanthine | cytosol | 2.4.2.4 | WP_034057907.1 or WP_034062417.1 | -
DURIPP: Deoxyuridine phosphorylase | Deoxyuridine + Phosphate ⇌ 2-Deoxy-D-ribose 1-phosphate + Uracil | cytosol | 2.4.2.4 | WP_034062417.1 | -
PUNP2: Purine-nucleoside phosphorylase (Deoxyadenosine) | Deoxyadenosine + Phosphate ⇌ 2-Deoxy-D-ribose 1-phosphate + Adenine | cytosol | 2.4.2.1 | WP_034057907.1 or WP_034062417.1 | -
PUNP4: Purine-nucleoside phosphorylase (Deoxyguanosine) | Deoxyguanosine + Phosphate ⇌ 2-Deoxy-D-ribose 1-phosphate + Guanine | cytosol | 2.4.2.4 | WP_034057907.1 or WP_034062417.1 | -
GUAD: Guanine deaminase | Guanine + H+ + H2O → Ammonium + Xanthine | cytosol | 3.5.4.3 | WP_034059071.1 or WP_052158318.1 | -
XAND: Xanthine dehydrogenase | H2O + Nicotinamide adenine dinucleotide + Xanthine → H+ + Nicotinamide adenine dinucleotide - reduced + Urate | cytosol | 1.17.1.4 | WP_052158398.1 or (WP_034062399.1 and WP_081979286.1) | -
PUNP3: Purine-nucleoside phosphorylase (Guanosine) | Guanosine + Phosphate ⇌ Guanine + Alpha-D-Ribose 1-phosphate | cytosol | 2.4.2.15 | WP_034057907.1 or WP_034062417.1 | -
PYNP2r: Pyrimidine-nucleoside phosphorylase (uracil) | Phosphate + Uridine ⇌ Alpha-D-Ribose 1-phosphate + Uracil | cytosol | 2.4.2.3 | WP_034058481.1 | -
UPPRT: Uracil phosphoribosyltransferase | 5-Phospho-alpha-D-ribose 1-diphosphate + Uracil → Diphosphate + UMP | cytosol | 2.4.2.9 | WP_034057676.1 or WP_034058329.1 or WP_034060573.1 | -
NTD2: 5'-nucleotidase (UMP) | H2O + UMP → Phosphate + Uridine | cytosol | 3.1.3.5 | WP_034057856.1 or WP_034061943.1 or WP_034062337.1 | -
URIK1: Uridine kinase  ATPUridine | ATP + Uridine → ADP + H+ + UMP | cytosol | 2.7.1.48 | WP_034059624.1 | -
UMPK: UMP kinase | ATP + UMP ⇌ ADP + UDP | cytosol | 2.7.4.4 | WP_034058324.1 or WP_034060603.1 or WP_034061010.1 | -
URIK2: Uridine kinase (GTP:Uridine) | GTP + Uridine → GDP + H+ + UMP | cytosol | 2.7.1.48 | WP_034059624.1 | -
CSND: Cytosine deaminase | Cytosine + H+ + H2O → Ammonium + Uracil | cytosol | 3.5.4.1 | WP_034060935.1 | -
CYTK1: Cytidylate kinase (CMP) | ATP + CMP ⇌ ADP + CDP | cytosol | 2.7.4.25 | WP_034058324.1 or WP_034060603.1 | -
NDPK3: Nucleoside-diphosphate kinase (ATP:CDP) | ATP + CDP ⇌ ADP + CTP | cytosol | 2.7.4.6 | WP_034059671.1 | -
NTP5: Nucleoside-triphosphatase (CTP) | CTP + H2O → CDP + H+ + Phosphate | cytosol | 3.6.1.5 | WP_034061400.1 | -
PYK4: Pyruvate kinase(4) | CDP + H+ + Phosphoenolpyruvate → CTP + Pyruvate | cytosol | 2.7.1.40 | WP_034060255.1 | -
NTPP4: Nucleoside triphosphate pyrophosphorylase (ctp) | CTP + H2O → CMP + H+ + Diphosphate | cytosol | 3.6.1.8 | WP_034057294.1 | -
RNTR3: Ribonucleoside triphosphate reductase  CTP | CTP + Reduced thioredoxin → DCTP + H2O + Oxidized thioredoxin | cytosol | 1.17.4.2 | WP_034059178.1 | -
NDPK7: Nucleoside-diphosphate kinase (ATP:dCDP) | ATP + DCDP ⇌ ADP + DCTP | cytosol | 2.7.4.6 | WP_034059671.1 | -
NTPP3: Nucleoside triphosphate pyrophosphorylase (dctp) | DCTP + H2O → DCMP + H+ + Diphosphate | cytosol | 3.6.1.65 | WP_034057294.1 | -
CYTK2: Cytidylate kinase (dCMP) | ATP + DCMP ⇌ ADP + DCDP | cytosol | 2.7.4.25 | WP_034058324.1 | -
NTD3: 5'-nucleotidase (dCMP) | DCMP + H2O → Deoxycytidine + Phosphate | cytosol | 3.1.3.89 | WP_034057856.1 or WP_034062337.1 | -
DCYTD: Deoxycytidine deaminase | Deoxycytidine + H+ + H2O → Deoxyuridine + Ammonium | cytosol | 3.5.4.5 | WP_034059857.1 | -
DURIK1: Deoxyuridine kinase (ATP:Deoxyuridine) | ATP + Deoxyuridine → ADP + DUMP + H+ | cytosol | 2.7.1.21 | WP_034060530.1 | -
NTD1: 5'-nucleotidase (dUMP) | DUMP + H2O → Deoxyuridine + Phosphate | cytosol | 3.1.3.89 | WP_034057856.1 or WP_034061943.1 or WP_034062337.1 | -
TMDS: Thymidylate synthase | DUMP + 5,10-Methylenetetrahydrofolate → 7,8-Dihydrofolate + DTMP | cytosol | 2.1.1.45 | WP_034061289.1 | -
DTMPK: DTMP kinase | ATP + DTMP ⇌ ADP + DTDP | cytosol | 2.7.4.9 | - | -
NDPK4: Nucleoside-diphosphate kinase (ATP:dTDP) | ATP + DTDP ⇌ ADP + DTTP | cytosol | 2.7.4.6 | WP_034059671.1 | -
NTPP7: Nucleoside triphosphate pyrophosphorylase (dttp) | DTTP + H2O → DTMP + H+ + Diphosphate | cytosol | 3.6.1.19 | WP_034057294.1 | -
NTD5: 5'-nucleotidase (dTMP) | DTMP + H2O → Phosphate + Thymidine | cytosol | 3.1.3.89 | WP_034057856.1 or WP_034061943.1 or WP_034062337.1 | -
TMDK1: Thymidine kinase (ATP:thymidine) | ATP + Thymidine → ADP + DTMP + H+ | cytosol | 2.7.1.21 | WP_034060530.1 | -
URIDK2r: Uridylate kinase (dUMP) | ATP + DUMP ⇌ ADP + DUDP | cytosol | 2.7.4.9 | WP_034058324.1 | -
NDPK6: Nucleoside-diphosphate kinase (ATP:dUDP) | ATP + DUDP ⇌ ADP + DUTP | cytosol | 2.7.4.6 | WP_034059671.1 | -
DUTPDP: DUTP diphosphatase | DUTP + H2O → DUMP + H+ + Diphosphate | cytosol | 3.6.1.23 | WP_034060064.1 | -
RNDR3: Ribonucleoside-diphosphate reductase (CDP) | CDP + Reduced thioredoxin → DCDP + H2O + Oxidized thioredoxin | cytosol | 1.17.4.1 | WP_034061132.1 or WP_034062540.1 | -
DGUNC: Diguanylate cyclase | 2 GTP → 2 Diphosphate + Cyclic diguanosine monophosphate | cytosol | - | WP_034057218.1 or WP_034057442.1 or WP_034057876.1 or WP_034057877.1 | -
GTPHs: GTP amine hydrolysis (spontaneous) | GTP + H+ + H2O → Ammonium + XTP | cytosol | - | none (spontaneous) | -
NTPP11: Nucleoside triphosphate pyrophosphorylase (xtp) | H2O + XTP → H+ + Diphosphate + Xanthosine 5'-phosphate | cytosol | 3.6.1.66 | WP_034059377.1 | -
NTD10: 5'-nucleotidase (XMP) | H2O + Xanthosine 5'-phosphate → Phosphate + Xanthosine | cytosol | 3.1.3.5 | WP_034057856.1 or WP_034062337.1 | -
LDGUNPD: Linear diguanylate phosphodiesterase | H2O + 5-Phosphoguanylyl(3->5)guanosine → 2 GMP + H+ | cytosol | - | - | -
GK1: Guanylate kinase (GMP:ATP) | ATP + GMP ⇌ ADP + GDP | cytosol | 2.7.4.8 | WP_034060649.1 | -
NTD9: 5'-nucleotidase (GMP) | GMP + H2O → Guanosine + Phosphate | cytosol | 3.1.3.5 | WP_034057856.1 or WP_034062337.1 | -
NDPK1: Nucleoside-diphosphate kinase (ATP:GDP) | ATP + GDP ⇌ ADP + GTP | cytosol | 2.7.4.6 | WP_034059671.1 | -
NDPK2: Nucleoside-diphosphate kinase (ATP:UDP) | ATP + UDP ⇌ ADP + UTP | cytosol | 2.7.4.6 | WP_034059671.1 | -
NTPP8: Nucleoside triphosphate pyrophosphorylase (utp) | H2O + UTP → H+ + Diphosphate + UMP | cytosol | 3.6.1.8 | WP_034057294.1 | -
RNTR4: Ribonucleoside triphosphate reductase  UTP | Reduced thioredoxin + UTP → DUTP + H2O + Oxidized thioredoxin | cytosol | 1.17.4.2 | WP_034059178.1 | -
NNATr: Nicotinate-nucleotide adenylyltransferase | ATP + H+ + Nicotinate D-ribonucleotide ⇌ Deamino-NAD+ + Diphosphate | cytosol | 2.7.7.18 | WP_034060650.1 | -
NTD4: 5'-nucleotidase (CMP) | CMP + H2O → Cytidine + Phosphate | cytosol | 3.1.3.91 | WP_034057856.1 or WP_034062337.1 | -
CYTD: Cytidine deaminase | Cytidine + H+ + H2O → Ammonium + Uridine | cytosol | 3.5.4.5 | WP_034059857.1 | -
CYTDK1: ATP:cytidine 5'-phosphotransferase | ATP + Cytidine → ADP + CMP + H+ | cytosol | 2.7.1.48 | WP_034059624.1 | -
CYTDK2: Cytidine kinase (GTP) | Cytidine + GTP → CMP + GDP + H+ | cytosol | 2.7.1.48 | WP_034059624.1 | -
NTD7: 5'-nucleotidase (AMP) | AMP + H2O → Adenosine + Phosphate | cytosol | 3.1.3.5 | WP_034057856.1 or WP_034062337.1 | -
ADNK1: Adenosine kinase | Adenosine + ATP → ADP + AMP + H+ | cytosol | 2.7.1.74 | WP_034060277.1 or WP_034061373.1 or WP_081979277.1 | -
NTP3: Nucleoside-triphosphatase (GTP) | GTP + H2O → GDP + H+ + Phosphate | cytosol | 3.6.5.6 | WP_034061400.1 | -
NTPP2: Nucleoside triphosphate pyrophosphorylase (gtp) | GTP + H2O → GMP + H+ + Diphosphate | cytosol | 3.6.1.8 | WP_034057294.1 | -
NTPP6: Nucleoside triphosphate pyrophosphorylase (atp) | ATP + H2O → AMP + H+ + Diphosphate | cytosol | 3.6.1.8 | WP_034057294.1 | -
PYK2: Pyruvate kinase(2) | H+ + Phosphoenolpyruvate + UDP → Pyruvate + UTP | cytosol | 2.7.1.40 | WP_034060255.1 | -
PYK3: Pyruvate kinase(3) | GDP + H+ + Phosphoenolpyruvate → GTP + Pyruvate | cytosol | 2.7.1.40 | WP_034060255.1 | -
RNDR1: Ribonucleoside-diphosphate reductase (ADP) | ADP + Reduced thioredoxin → DADP + H2O + Oxidized thioredoxin | cytosol | 1.17.4.1 | WP_034061132.1 or WP_034062540.1 | -
DADK: Deoxyadenylate kinase | ATP + DAMP ⇌ ADP + DADP | cytosol | 2.7.4.3 | WP_034057270.1 or WP_081979277.1 | -
NDPK8: Nucleoside-diphosphate kinase (ATP:dADP) | ATP + DADP ⇌ ADP + DATP | cytosol | 2.7.4.6 | WP_034059671.1 | -
DATPHs: DATP amine hydrolysis (spontaneous) | DATP + H+ + H2O → DITP + Ammonium | cytosol | - | none (spontaneous) | -
NTPP10: Nucleoside triphosphate pyrophosphorylase (ditp) | DITP + H2O → DIMP + H+ + Diphosphate | cytosol | 3.6.1.66 | WP_034057294.1 or WP_034059377.1 | -
NTD12: 5'-nucleotidase (dIMP) | DIMP + H2O → Deoxyinosine + Phosphate | cytosol | - | WP_034062337.1 | -
NTPP5: Nucleoside triphosphate pyrophosphorylase (datp) | DATP + H2O → DAMP + H+ + Diphosphate | cytosol | 3.6.1.19 | WP_034057294.1 | -
NTD6: 5'-nucleotidase (dAMP) | DAMP + H2O → Deoxyadenosine + Phosphate | cytosol | 3.1.3.89 | WP_034057856.1 or WP_034062337.1 | -
RNDR2: Ribonucleoside-diphosphate reductase (GDP) | GDP + Reduced thioredoxin → DGDP + H2O + Oxidized thioredoxin | cytosol | 1.17.4.1 | WP_034061132.1 or WP_034062540.1 | -
DGK1: Deoxyguanylate kinase (dGMP:ATP) | ATP + DGMP ⇌ ADP + DGDP | cytosol | 2.7.4.8 | WP_034060649.1 | -
NDPK5: Nucleoside-diphosphate kinase (ATP:dGDP) | ATP + DGDP ⇌ ADP + DGTP | cytosol | 2.7.4.6 | WP_034059671.1 | -
NTPP1: Nucleoside triphosphate pyrophosphorylase (dgtp) | DGTP + H2O → DGMP + H+ + Diphosphate | cytosol | 3.6.1.19 | WP_034057294.1 | -
NTD8: 5'-nucleotidase (dGMP) | DGMP + H2O → Deoxyguanosine + Phosphate | cytosol | 3.1.3.89 | WP_034057856.1 or WP_034062337.1 | -
NTPTP1: Nucleoside triphosphate tripolyhydrolase | DGTP + H2O → Deoxyguanosine + Inorganic triphosphate | cytosol | 3.1.5.1 | WP_034060931.1 | -
RNDR4: Ribonucleoside-diphosphate reductase (UDP) | Reduced thioredoxin + UDP → DUDP + H2O + Oxidized thioredoxin | cytosol | 1.17.4.1 | WP_034061132.1 or WP_034062540.1 | -
RNTR1: Ribonucleoside triphosphate reductase  ATP | ATP + Reduced thioredoxin → DATP + H2O + Oxidized thioredoxin | cytosol | 1.17.4.2 | WP_034059178.1 | -
RNTR2: Ribonucleoside triphosphate reductase  GTP | GTP + Reduced thioredoxin → DGTP + H2O + Oxidized thioredoxin | cytosol | 1.17.4.2 | WP_034059178.1 | -

Genes: WP_034059162.1, WP_081979277.1, WP_034060649.1, WP_034060277.1, WP_034061373.1, WP_034061717.1, WP_034060935.1, WP_034059857.1, WP_034059624.1, WP_034058324.1, WP_034060603.1, WP_034057270.1, WP_034057218.1, WP_034057442.1, WP_034057876.1, WP_034057877.1, WP_034060530.1, WP_034062417.1, WP_034060064.1, WP_034059071.1, WP_052158318.1, WP_052158398.1, WP_034062399.1, WP_081979286.1, WP_034059671.1, WP_034060650.1, WP_034057856.1, WP_034061943.1, WP_034062337.1, WP_034061400.1, WP_034057294.1, WP_034059377.1, WP_034060931.1, WP_034057907.1, WP_034060255.1, WP_034058481.1, WP_034061132.1, WP_034062540.1, WP_034059178.1, WP_034061289.1, WP_034061010.1, WP_034057676.1, WP_034058329.1, WP_034060573.1